IMP biosynthesis via de novo pathway in Nocardia terrae

Class: Purine metabolism. Proteins placed by automatic annotation (unreviewed entries).

Sub-pathway: IMP from 5-formamido-1-(5-phospho-D-ribosyl)imidazole-4-carboxamide
Step 1 of 1: IMP cyclohydrolase (EC 3.5.4.10); phosphoribosylaminoimidazolecarboxamide formyltransferase (EC 2.1.2.3). Genes: purH (GPX89_37550, A0A7K1V8E4)
  IMP + H2O = 5-formamido-1-(5-phospho-D-ribosyl)imidazole-4-carboxamide [RHEA:18445]
  (6R)-10-formyltetrahydrofolate + 5-amino-1-(5-phospho-beta-D-ribosyl)imidazole-4-carboxamide = 5-formamido-1-(5-phospho-D-ribosyl)imidazole-4-carboxamide + (6S)-5,6,7,8-tetrahydrofolate [RHEA:22192]

Sub-pathway: N(1)-(5-phospho-D-ribosyl)glycinamide from 5-phospho-alpha-D-ribose 1-diphosphate
Step 1 of 2: amidophosphoribosyltransferase (EC 2.4.2.14). Genes: purF (GPX89_18610, A0A7K1UXY0)
  5-phospho-beta-D-ribosylamine + L-glutamate + diphosphate = 5-phospho-alpha-D-ribose 1-diphosphate + L-glutamine + H2O [RHEA:14905]
Step 2 of 2: phosphoribosylamine--glycine ligase (EC 6.3.4.13). Genes: purD (GPX89_18770, A0A7K1UY79)
  5-phospho-beta-D-ribosylamine + glycine + ATP = N(1)-(5-phospho-beta-D-ribosyl)glycinamide + ADP + phosphate + H(+) [RHEA:17453]

Sub-pathway: N(2)-formyl-N(1)-(5-phospho-D-ribosyl)glycinamide from N(1)-(5-phospho-D-ribosyl)glycinamide (10-formyl THF route)
Step 1 of 1: phosphoribosylglycinamide formyltransferase 1 (EC 2.1.2.2). Genes: purN (GPX89_37545, A0A7K1V8Z4)
  N(1)-(5-phospho-beta-D-ribosyl)glycinamide + (6R)-10-formyltetrahydrofolate = N(2)-formyl-N(1)-(5-phospho-beta-D-ribosyl)glycinamide + (6S)-5,6,7,8-tetrahydrofolate + H(+) [RHEA:15053]

Sub-pathway: 5-amino-1-(5-phospho-D-ribosyl)imidazole from N(2)-formyl-N(1)-(5-phospho-D-ribosyl)glycinamide
Step 1 of 2: phosphoribosylformylglycinamidine synthase (EC 6.3.5.3). Genes: purS (GPX89_18670, A0A7K1UY55), purL (GPX89_18640, A0A7K1UYJ5)
  N(2)-formyl-N(1)-(5-phospho-beta-D-ribosyl)glycinamide + L-glutamine + ATP + H2O = 2-formamido-N(1)-(5-O-phospho-beta-D-ribosyl)acetamidine + L-glutamate + ADP + phosphate + H(+) [RHEA:17129]
Step 1 of 2: phosphoribosylformylglycinamidine synthase (EC 6.3.5.3); glutaminase (EC 3.5.1.2). Genes: purQ (GPX89_18665, A0A7K1UY09)
  N(2)-formyl-N(1)-(5-phospho-beta-D-ribosyl)glycinamide + L-glutamine + ATP + H2O = 2-formamido-N(1)-(5-O-phospho-beta-D-ribosyl)acetamidine + L-glutamate + ADP + phosphate + H(+) [RHEA:17129]
  L-glutamine + H2O = L-glutamate + NH4(+) [RHEA:15889]
Step 2 of 2: phosphoribosylformylglycinamidine cyclo-ligase (EC 6.3.3.1). Genes: purM (GPX89_18580, A0A7K1UYB2)
  2-formamido-N(1)-(5-O-phospho-beta-D-ribosyl)acetamidine + ATP = 5-amino-1-(5-phospho-beta-D-ribosyl)imidazole + ADP + phosphate + H(+) [RHEA:23032]

Sub-pathway: 5-amino-1-(5-phospho-D-ribosyl)imidazole-4-carboxylate from 5-amino-1-(5-phospho-D-ribosyl)imidazole (N5-CAIR route)
Step 1 of 2: 5-(carboxyamino)imidazole ribonucleotide synthase (EC 6.3.4.18). Genes: purK (GPX89_15860, A0A7K1UWK2)
  5-amino-1-(5-phospho-beta-D-ribosyl)imidazole + hydrogencarbonate + ATP = 5-carboxyamino-1-(5-phospho-D-ribosyl)imidazole + ADP + phosphate + 2 H(+) [RHEA:19317]
Step 2 of 2: 5-(carboxyamino)imidazole ribonucleotide mutase (EC 5.4.99.18). Genes: purE (GPX89_15855, A0A7K1UWF8)
  5-carboxyamino-1-(5-phospho-D-ribosyl)imidazole + H(+) = 5-amino-1-(5-phospho-D-ribosyl)imidazole-4-carboxylate [RHEA:13193]

Sub-pathway: 5-amino-1-(5-phospho-D-ribosyl)imidazole-4-carboxamide from 5-amino-1-(5-phospho-D-ribosyl)imidazole-4-carboxylate
Step 1 of 2: phosphoribosylaminoimidazolesuccinocarboxamide synthase (EC 6.3.2.6). Genes: purC (GPX89_02530, A0A7K1UQF1)
  5-amino-1-(5-phospho-D-ribosyl)imidazole-4-carboxylate + L-aspartate + ATP = (2S)-2-[5-amino-1-(5-phospho-beta-D-ribosyl)imidazole-4-carboxamido]succinate + ADP + phosphate + 2 H(+) [RHEA:22628]
Step 2 of 2: adenylosuccinate lyase (EC 4.3.2.2). Genes: GPX89_18750 (A0A7K1UYC1)
  (2S)-2-[5-amino-1-(5-phospho-beta-D-ribosyl)imidazole-4-carboxamido]succinate = 5-amino-1-(5-phospho-beta-D-ribosyl)imidazole-4-carboxamide + fumarate [RHEA:23920]
  N(6)-(1,2-dicarboxyethyl)-AMP = fumarate + AMP [RHEA:16853]

Sub-pathway: formate from 10-formyl-5,6,7,8-tetrahydrofolate
Step 1 of 1: formyltetrahydrofolate deformylase (EC 3.5.1.10). Genes: purU (GPX89_40895, A0A7K1VAA4)
  (6R)-10-formyltetrahydrofolate + H2O = (6S)-5,6,7,8-tetrahydrofolate + formate + H(+) [RHEA:19833]
